Pentose and glucuronate interconversion in Dolosicoccus paucivorans

Class: Carbohydrate metabolism. Proteins placed by automatic annotation (unreviewed entries).

Member: glucuronate isomerase (EC 5.3.1.12). Genes: uxaC (CJ205_07185, A0A2N6SLG5)
  D-glucuronate = D-fructuronate [RHEA:13049]
  aldehydo-D-galacturonate = keto-D-tagaturonate [RHEA:27702]
Member: mannonate dehydratase (EC 4.2.1.8). Genes: uxuA (CJ205_07180, A0A2N6SLF4)
  D-mannonate = 2-dehydro-3-deoxy-D-gluconate + H2O [RHEA:20097]
